RNA biosynthesis > RNA polymerase II-dependent transcription > transcription co-activation > SAGA complex > HAT histone acetyltransferase module > component ADA3
Zostera marina, MapMan bin assignment (PLAZA 5.0)

Identifier: 15.3.4.3.1.3
Parent bin: RNA biosynthesis > RNA polymerase II-dependent transcription > transcription co-activation > SAGA complex > HAT histone acetyltransferase module

Genes assigned to this bin (2):
- Zosma04g17310
- Zosma05g06840
